Ligand: ANPEP
Organism: Macaca mulatta

Receptors in cell-cell communication lists:
1. SELE: listed by ConnectomeDB2025; inferred from the human pair; PMID 29777742